# Alanine, aspartate and glutamate metabolism - Galleria mellonella (greater wax moth)
KEGG pathway gmw00250
Organism: Galleria mellonella (greater wax moth) (Eukaryotes > Animals > Insects > Lepidoptera)
The steps and any description are KEGG's general ones. This genome's genes are matched to them by orthology.
Only part of this genome's gene assignments is listed here.
Class: Metabolism > Amino acid metabolism

GABA (gamma-Aminobutyrate) shunt (module M00027, complete in this genome):
(1) L-Glutamate => 4-Aminobutanoate. L-Glutamate <=> 4-Aminobutanoate + CO2 (R00261, EC 4.1.1.15). Catalysed by glutamate decarboxylase: Gad1 (113512207).
(2) 4-Aminobutanoate <=> Succinate semialdehyde. 4-Aminobutanoate + 2-Oxoglutarate <=> Succinate semialdehyde + L-Glutamate (R01648, EC 2.6.1.19). Catalysed by 4-aminobutyrate aminotransferase / (S)-3-amino-2-methylpropionate transaminase: Gabat (113517603).
(3) Succinate semialdehyde => Succinate. Succinate semialdehyde + NAD+ + H2O <=> Succinate + NADH + H+ (R00713, EC 1.2.1.24). Catalysed by succinate-semialdehyde dehydrogenase: Ssadh (113509637).

Further reactions:
L-Glutamate <=> Ammonia + 2-Oxoglutarate. L-Glutamate + NAD+ + H2O <=> 2-Oxoglutarate + Ammonia + NADH + H+ (R00243, EC 1.4.1.3). Catalysed by glutamate dehydrogenase (NAD(P)+): Gdh (113518801), 113518811.
L-Glutamine + 2-Oxoglutarate => L-Glutamate. 2 L-Glutamate + NAD+ <=> L-Glutamine + 2-Oxoglutarate + NADH + H+ (R00093, EC 1.4.1.14). Catalysed by glutamate synthase (NADH): Gogat (113511910).
L-Glutamate <=> Ammonia + 2-Oxoglutarate. L-Glutamate + NADP+ + H2O <=> 2-Oxoglutarate + Ammonia + NADPH + H+ (R00248, EC 1.4.1.3). Catalysed by glutamate dehydrogenase (NAD(P)+): Gdh, 113518811.
L-Glutamate => L-Glutamine. ATP + L-Glutamate + Ammonia <=> ADP + Orthophosphate + L-Glutamine (R00253, EC 6.3.1.2). Catalysed by glutamine synthetase: 113511848, 113517333, Gs2 (113520997).
L-Glutamine => Ammonia + L-Glutamate. L-Glutamine + H2O <=> L-Glutamate + Ammonia (R00256, EC 3.5.1.2, 6.3.5.5). Catalysed by glutaminase: GLS (113518431); carbamoyl-phosphate synthase / aspartate carbamoyltransferase / dihydroorotase: rudimentary (113517594).
L-Glutamine => Carbamoyl phosphate. 2 ATP + L-Glutamine + HCO3- + H2O <=> 2 ADP + Orthophosphate + L-Glutamate + Carbamoyl phosphate (R00575, EC 6.3.5.5). Catalysed by carbamoyl-phosphate synthase / aspartate carbamoyltransferase / dihydroorotase: rudimentary.
2-Oxoglutaramate => 2-Oxoglutarate. 2-Oxoglutaramate + H2O <=> 2-Oxoglutarate + Ammonia (R00269, EC 3.5.1.3). Catalysed by omega-amidase: 113510662.
L-Glutamine => D-Glucosamine 6-phosphate. L-Glutamine + D-Fructose 6-phosphate <=> L-Glutamate + D-Glucosamine 6-phosphate (R00768, EC 2.6.1.16). Catalysed by glutamine---fructose-6-phosphate transaminase (isomerizing): 113522566.
L-Glutamine => 5-Phosphoribosylamine. 5-Phosphoribosylamine + Diphosphate + L-Glutamate <=> L-Glutamine + 5-Phospho-alpha-D-ribose 1-diphosphate + H2O (R01072, EC 2.4.2.14). Catalysed by amidophosphoribosyltransferase: 113522892.
(S)-1-Pyrroline-5-carboxylate <=> L-Glutamate. (S)-1-Pyrroline-5-carboxylate + NAD+ + 2 H2O <=> L-Glutamate + NADH + H+ (R00707, EC 1.2.1.88). Catalysed by 1-pyrroline-5-carboxylate dehydrogenase: P5CDh1 (113522813).
(S)-1-Pyrroline-5-carboxylate <=> L-Glutamate. (S)-1-Pyrroline-5-carboxylate + NADP+ + 2 H2O <=> L-Glutamate + NADPH + H+ (R00708, EC 1.2.1.88). Catalysed by 1-pyrroline-5-carboxylate dehydrogenase: P5CDh1.
L-Alanine => Pyruvate. L-Alanine + Glyoxylate <=> Pyruvate + Glycine (R00369, EC 2.6.1.44). Catalysed by alanine-glyoxylate transaminase / (R)-3-amino-2-methylpropionate-pyruvate transaminase: 113521324; alanine-glyoxylate transaminase / serine-glyoxylate transaminase / serine-pyruvate transaminase: Agxt (113520522).
2-Oxosuccinamate => Oxaloacetate. 2-Oxosuccinamate + H2O <=> Oxaloacetate + Ammonia (R00348, EC 3.5.1.3). Catalysed by omega-amidase: 113510662.
L-Aspartate <=> Oxaloacetate. L-Aspartate + 2-Oxoglutarate <=> Oxaloacetate + L-Glutamate (R00355, EC 2.6.1.1). Catalysed by aspartate aminotransferase, cytoplasmic: Got1 (113514139); aspartate aminotransferase, mitochondrial: 128201484.
D-Aspartate => Oxaloacetate. D-Aspartate + H2O + Oxygen <=> Oxaloacetate + Ammonia + Hydrogen peroxide (R00359, EC 1.4.3.1). Catalysed by D-aspartate oxidase: 113519098.
L-Asparagine => L-Aspartate. L-Asparagine + H2O <=> L-Aspartate + Ammonia (R00485, EC 3.5.1.1). Catalysed by L-asparaginase / beta-aspartyl-peptidase: 113512289.
L-Aspartate <=> L-Asparagine. ATP + L-Aspartate + L-Glutamine + H2O <=> AMP + Diphosphate + L-Asparagine + L-Glutamate (R00578, EC 6.3.5.4). Catalysed by asparagine synthase (glutamine-hydrolysing): AsnS (113509677).
L-Aspartate => N6-(1,2-Dicarboxyethyl)-AMP. GTP + IMP + L-Aspartate <=> GDP + Orthophosphate + N6-(1,2-Dicarboxyethyl)-AMP (R01135, EC 6.3.4.4). Catalysed by adenylosuccinate synthase: Adss (113519627).
N6-(1,2-Dicarboxyethyl)-AMP => Fumarate. N6-(1,2-Dicarboxyethyl)-AMP <=> Fumarate + AMP (R01083, EC 4.3.2.2). Catalysed by adenylosuccinate lyase: Adsl (113512928).
L-Aspartate => N-Carbamoyl-L-aspartate. Carbamoyl phosphate + L-Aspartate <=> Orthophosphate + N-Carbamoyl-L-aspartate (R01397, EC 2.1.3.2). Catalysed by carbamoyl-phosphate synthase / aspartate carbamoyltransferase / dihydroorotase: rudimentary.
L-Aspartate => N-(L-Arginino)succinate. ATP + L-Citrulline + L-Aspartate <=> AMP + Diphosphate + N-(L-Arginino)succinate (R01954, EC 6.3.4.5). Catalysed by argininosuccinate synthase: Ass (113522536).
N-(L-Arginino)succinate => Fumarate. N-(L-Arginino)succinate <=> Fumarate + L-Arginine (R01086, EC 4.3.2.1). Catalysed by argininosuccinate lyase: Argl (113517282).

Modules complete in this genome:
GABA (gamma-Aminobutyrate) shunt (M00027)
